# Proteasome - Dermatophagoides farinae (American house dust mite)
KEGG pathway dfr03050
Organism: Dermatophagoides farinae (American house dust mite) (Eukaryotes > Animals > other Arthropods > Chelicerates)
Genes are placed on KEGG's reference pathway by orthology. The organism may not use every step.
Only part of this genome's gene assignments is listed here.
Class: Genetic Information Processing > Folding, sorting and degradation

## Genes
* Prosalpha6 (124493970): proteasome subunit alpha type-1-like [K02725; EC 3.4.25.1]
* Prosalpha2 (124490706): uncharacterized protein LOC124490706 [K02726; EC 3.4.25.1]
* Prosalpha7 (124490898): proteasome subunit alpha type-3-like [K02727; EC 3.4.25.1]
* Prosalpha5 (124498128): proteasome subunit alpha type-5-like [K02729; EC 3.4.25.1]
* 124497965: proteasome subunit alpha type-6-like [K02730; EC 3.4.25.1]
* 124497768: proteasome subunit alpha type-7-like [K02731; EC 3.4.25.1]
* Prosbeta6 (124498636): proteasome subunit beta type-1-like [K02732; EC 3.4.25.1]
* 124492809: proteasome subunit beta type-2-like [K02734; EC 3.4.25.1]
* Prosbeta3 (124490430): proteasome subunit beta type-3-like [K02735; EC 3.4.25.1]
* Prosbeta7 (124492832): proteasome subunit beta type-4-like [K02736; EC 3.4.25.1]
* 124491085: proteasome subunit beta type-5-like [K02737; EC 3.4.25.1]
* Prosbeta1 (124495065): proteasome subunit beta type-6-like [K02738; EC 3.4.25.1]
* 124499617: proteasome subunit beta type-7-like [K02739; EC 3.4.25.1]
* 124499171: 26S proteasome regulatory subunit N1 [K03028]
* Rpn10 (124493002): 26S proteasome regulatory subunit N10 [K03029]
* Rpn11 (124494528): 26S proteasome regulatory subunit N11 [K03030]
* 142597900: 26S proteasome regulatory subunit N11 [K03030]
* Rpn12 (124500183): 26S proteasome regulatory subunit N12 [K03031]
* Rpn2 (124495186): 26S proteasome regulatory subunit N2 [K03032]
* Rpn3 (124498060): 26S proteasome regulatory subunit N3 [K03033]
* Rpn5 (124499364): 26S proteasome regulatory subunit N5 [K03035]
* Rpn6 (124499488): 26S proteasome regulatory subunit N6 [K03036]
* Rpn7 (124492287): 26S proteasome regulatory subunit N7 [K03037]
* Rpn8 (124492470): 26S proteasome regulatory subunit N8 [K03038]
* Rpt1 (124497821): 26S proteasome regulatory subunit T1 [K03061]
* Rpt2 (124498207): 26S proteasome regulatory subunit T2 [K03062]
* 124490002: 26S proteasome regulatory subunit T3 [K03063]
* 124500182: 26S proteasome regulatory subunit T4 [K03064]
* Rpt5 (124493276): 26S proteasome regulatory subunit T5 [K03065]
* Rpt6 (124498999): 26S proteasome regulatory subunit T6 [K03066]
* 124497885: 26S proteasome regulatory subunit N13 [K06691]
* 124500332: 26S proteasome regulatory subunit N4 [K06693]
* 124495423: proteasome activator subunit 1 (PA28 alpha) [K06696]
* REG (124500324): proteasome activator subunit 3 (PA28 gamma) [K06698]
* Sem1 (124498099): 26S proteasome complex subunit SEM1-like [K10881]
* Pomp (124490997): proteasome maturation protein [K11599]
